A KEGG organism pathway
Organism: Plantibacter sp. PA-3-X8 (Prokaryotes > Bacteria > Actinomycetota > Plantibacter)
Derived from the reference map by orthology, which does not show that the pathway is active here.
Only part of this genome's gene assignments is listed here.

[Reactions]
- Malonyl-[acp] methyl ester => 3-Ketoglutaryl-[acp] methyl ester. Malonyl-[acp] methyl ester + Malonyl-[acyl-carrier protein] <=> 3-Ketoglutaryl-[acp] methyl ester + CO2 + Acyl-carrier protein (R10115, EC 2.3.1.179). Catalysed by 3-oxoacyl-[acyl-carrier-protein] synthase II: EAO79_12925.
- 3-Ketoglutaryl-[acp] methyl ester => 3-Hydroxyglutaryl-[acp] methyl ester. 3-Ketoglutaryl-[acp] methyl ester + NADPH + H+ <=> 3-Hydroxyglutaryl-[acp] methyl ester + NADP+ (R10116, EC 1.1.1.100). Catalysed by 3-oxoacyl-[acyl-carrier protein] reductase: EAO79_14235, EAO79_17540.
- Glutaryl-[acp] methyl ester => 3-Ketopimeloyl-[acp] methyl ester. Glutaryl-[acp] methyl ester + Malonyl-[acyl-carrier protein] <=> 3-Ketopimeloyl-[acp] methyl ester + CO2 + Acyl-carrier protein (R10119, EC 2.3.1.179). Catalysed by 3-oxoacyl-[acyl-carrier-protein] synthase II: EAO79_12925.
- 3-Ketopimeloyl-[acp] methyl ester => 3-Hydroxypimeloyl-[acp] methyl ester. 3-Ketopimeloyl-[acp] methyl ester + NADPH + H+ <=> 3-Hydroxypimeloyl-[acp] methyl ester + NADP+ (R10120, EC 1.1.1.100). Catalysed by 3-oxoacyl-[acyl-carrier protein] reductase: EAO79_14235, EAO79_17540.
- Biotin => Biotinyl-5'-AMP. ATP + Biotin <=> Diphosphate + Biotinyl-5'-AMP (R01074, EC 6.3.4.15). Catalysed by BirA family transcriptional regulator, biotin operon repressor / biotin---[acetyl-CoA-carboxylase] ligase: EAO79_16980.
- Biotinyl-5'-AMP => Holo-[carboxylase]. Biotinyl-5'-AMP + Apo-[carboxylase] <=> AMP + Holo-[carboxylase] (R05145, EC 6.3.4.15). Catalysed by BirA family transcriptional regulator, biotin operon repressor / biotin---[acetyl-CoA-carboxylase] ligase: EAO79_16980.

The pathway described above: Biotin metabolism - Plantibacter sp. PA-3-X8
KEGG pathway plap00780
Class: Metabolism > Metabolism of cofactors and vitamins
